Organism: Olea europaea
Source: MapMan bin assignment (PLAZA 5.0)

Genes assigned to this bin (3):
- Oeu009692.1
- Oeu004470.1
- Oeu059785.1

MapMan bin: Photosynthesis > photophosphorylation > photosystem II > PS-II complex > component PsbY
Identifier: 1.1.1.2.13
Parent bin: Photosynthesis > photophosphorylation > photosystem II > PS-II complex
